L-threonine biosynthesis in Desulfocapsa sulfexigens DSM 10523

Class: Amino-acid biosynthesis. Proteins placed by automatic annotation (unreviewed entries).

Sub-pathway: L-threonine from L-aspartate
Step 1 of 5: aspartate kinase (EC 2.7.2.4). Genes: UWK_02886 (M1PCT5)
  L-aspartate + ATP = 4-phospho-L-aspartate + ADP [RHEA:23776]
Step 2 of 5: aspartate-semialdehyde dehydrogenase (EC 1.2.1.11). Genes: asd (UWK_02590, M1PRZ2)
  L-aspartate 4-semialdehyde + phosphate + NADP(+) = 4-phospho-L-aspartate + NADPH + H(+) [RHEA:24284]
Step 3 of 5: homoserine dehydrogenase (EC 1.1.1.3). Genes: UWK_00455 (M1NB64)
  L-homoserine + NADP(+) = L-aspartate 4-semialdehyde + NADPH + H(+) [RHEA:15761]
Step 5 of 5: threonine synthase (EC 4.2.3.1). Genes: UWK_00023 (M1PJD9)
  O-phospho-L-homoserine + H2O = L-threonine + phosphate [RHEA:10840]
